A KEGG organism pathway
Organism: Echinococcus granulosus (hydatid tapeworm) (Eukaryotes > Animals > other Protostomes > Flatworms)
Genes are placed on KEGG's reference pathway by orthology. The organism may not use every step.
Only part of this genome's gene assignments is listed here.

## Reactions
* Enzyme N6-(dihydrolipoyl)lysine => Enzyme N6-(lipoyl)lysine. Enzyme N6-(dihydrolipoyl)lysine + NAD+ <=> Enzyme N6-(lipoyl)lysine + NADH + H+ (R07618, EC 1.8.1.4). Catalysed by dihydrolipoyl dehydrogenase: EGR_01706.
* Propanoyl-CoA => (S)-Methylmalonyl-CoA. ATP + Propanoyl-CoA + HCO3- <=> ADP + Orthophosphate + (S)-Methylmalonyl-CoA (R01859, EC 6.4.1.3). Catalysed by propionyl-CoA carboxylase alpha subunit: EGR_07238; propionyl-CoA carboxylase beta subunit: EGR_05890.
* (2S,3S)-3-Hydroxy-2-methylbutanoyl-CoA <=> 2-Methylacetoacetyl-CoA. (2S,3S)-3-Hydroxy-2-methylbutanoyl-CoA + NAD+ <=> 2-Methylacetoacetyl-CoA + NADH + H+ (R04203, EC 1.1.1.178, 1.1.1.35). Catalysed by 3-hydroxyacyl-CoA dehydrogenase: EGR_03347; 3-hydroxyacyl-CoA dehydrogenase / 3-hydroxy-2-methylbutyryl-CoA dehydrogenase: EGR_00218.
* Acetyl-CoA <=> Acetoacetyl-CoA. 2 Acetyl-CoA <=> CoA + Acetoacetyl-CoA (R00238, EC 2.3.1.9). Catalysed by acetyl-CoA C-acetyltransferase: EGR_02595.
* Acetyl-CoA + Acetoacetyl-CoA => (S)-3-Hydroxy-3-methylglutaryl-CoA. (S)-3-Hydroxy-3-methylglutaryl-CoA + CoA <=> Acetyl-CoA + H2O + Acetoacetyl-CoA (R01978, EC 2.3.3.10). Catalysed by hydroxymethylglutaryl-CoA synthase: EGR_09386.
* (S)-Methylmalonate semialdehyde => Methylmalonate. (S)-Methylmalonate semialdehyde + NAD+ + H2O <=> Methylmalonate + NADH + H+ (R03869, EC 1.2.1.3). Catalysed by aldehyde dehydrogenase (NAD+): EGR_03415, EGR_07699.

This pathway is Valine, leucine and isoleucine degradation - Echinococcus granulosus (hydatid tapeworm).
KEGG pathway egl00280
Class: Metabolism > Amino acid metabolism
